AGORA2 Peptoniphilus harei ACS 146 V Sch2b: NAD metabolism
Organism: Peptoniphilus harei ACS 146 V Sch2b
16 reactions and 13 genes.
Reactions are grouped by the subsystem they have in other AGORA2 strains.

- L-aspartate + Water + O2 -> Hydrogen peroxide + Ammonium + Oxaloacetate in the cytoplasm. L-aspartate oxidase (EC 1.4.3.16), encoded by g.3675.peg.237.
- L-aspartate + O2 -> Hydrogen peroxide + proton + Iminoaspartate in the cytoplasm. L-aspartate oxidase (EC 1.4.3.16), encoded by 908338.3.1503.peg.
- Dihydroxyacetone phosphate + Iminoaspartate -> 2 Water + hydrogenphosphate + quinolinate(2-) in the cytoplasm. quinolinate synthase (EC 4.1.99.-), encoded by 908338.3.1504.peg.
- 2 proton + 5-Phospho-alpha-D-ribose 1-diphosphate + quinolinate(2-) -> Carbon dioxide + Nicotinate D-ribonucleotide + Diphosphate in the cytoplasm. Nicotinate-Nucleotide Diphosphorylase (Carboxylating) (EC 2.4.2.19), encoded by 908338.3.1502.peg.
- ATP + proton + Nicotinate D-ribonucleotide -> Deamino-NAD+ + Diphosphate in the cytoplasm. Nicotinate-Nucleotide Adenylyltransferase (EC 2.7.7.1, 2.7.7.18), encoded by 908338.3.847.peg.
- ATP + Deamino-NAD+ + Ammonium -> AMP + proton + Nicotinamide adenine dinucleotide + Diphosphate in the cytoplasm. NAD synthase (nh3) (EC 6.3.1.5, 6.3.5.1), encoded by 908338.3.605.peg.
- 5,6-Dimethylbenzimidazole + Nicotinate D-ribonucleotide -> N1-(5-Phospho-alpha-D-ribosyl)-5,6-dimethylbenzimidazole + proton + Nicotinate in the cytoplasm. Nicotinate-nucleotide dimethylbenzimidazole phosphoribosyltransferase (EC 2.4.2.21), no gene assigned.
- proton + Nicotinate + 5-Phospho-alpha-D-ribose 1-diphosphate -> Nicotinate D-ribonucleotide + Diphosphate in the cytoplasm. NAPRTase (EC 2.4.2.11), encoded by g.3675.peg.273.
- proton + Nicotinate + alpha-D-Ribose 1-phosphate <-> Nicotinate D-ribonucleoside + hydrogenphosphate in the cytoplasm. nucleotide phosphatase (EC 2.4.2.1), encoded by g.3675.peg.1187.
- L-aspartate + FMN -> Reduced FMN + proton + Iminoaspartate in the cytoplasm. L-aspartate oxidase (EC 1.4.3.16), encoded by 908338.3.peg.1503.
- ATP + Nicotinamide adenine dinucleotide -> ADP + proton + Nicotinamide adenine dinucleotide phosphate in the cytoplasm. NAD Kinase (EC 2.7.1.23), encoded by g.3675.peg.721.
- dTTP + Nicotinamide adenine dinucleotide -> dTDP + proton + Nicotinamide adenine dinucleotide phosphate in the cytoplasm. NAD kinase (dTTP) (EC 2.7.1.23), encoded by g.3675.peg.721.
- ATP + proton + NMN -> Nicotinamide adenine dinucleotide + Diphosphate in the cytoplasm. nicotinamide-nucleotide adenylyltransferase (EC 2.7.7.1, 2.7.7.18), encoded by g.3675.peg.1512.
- ADP + proton + NMN -> ATP + N-Ribosylnicotinamide in the cytoplasm. NMN phosphatase (EC 3.1.3.2), encoded by g.3675.peg.1134.
- hydrogenphosphate + N-Ribosylnicotinamide <-> proton + Nicotinamide + alpha-D-Ribose 1-phosphate in the cytoplasm. Purine-Nucleoside Phosphorylase (EC 2.4.2.-, 2.4.2.1), encoded by g.3675.peg.1187.
- Water + Nicotinamide -> Nicotinate + Ammonium in the cytoplasm. nicotinamidase (EC 3.5.1.19), encoded by g.3675.peg.1147.